One subsystem of EMBL GEMs Aliifodinibius roseus DSM 21986, a genome-scale metabolic model of Aliifodinibius roseus DSM 21986: 3 reactions and 5 genes.
The model file names no subsystems; reactions are grouped by the subsystem or pathway that their identifiers have in BiGG, VMH, KEGG or MetaCyc, so a group may be only a fragment of its pathway.

reaction | equation | compartment | EC | gene rule | PMID
Deoxycytidine kinase | ATP + Deoxycytidine -> ADP + DCMP + H+ | cytosol | 2.7.1.145, 2.7.1.213, 2.7.1.74 | WP_073065339.1 | -
Deoxyinosine kinase | ATP + Deoxyinosine -> ADP + DIMP | cytosol | - | WP_073059817.1 | -
Phosphoribosylformylglycinamidine synthase | ATP + N2-Formyl-N1-(5-phospho-D-ribosyl)glycinamide + L-Glutamine + H2O -> ADP + 2-(Formamido)-N1-(5-phospho-D-ribosyl)acetamidine + L-Glutamate + 2 H+ + Phosphate | cytosol | 6.3.5.3 | WP_073059340.1 and WP_073059443.1 and WP_073059448.1 | -

Genes: WP_073065339.1, WP_073059817.1, WP_073059340.1, WP_073059443.1, WP_073059448.1

Subsystem: Nucleotides and nucleic acids